MapMan bin: Lipid metabolism > lipid trafficking > fatty acid transporter (ABCA)
Species: Carica papaya
Database: MapMan bin assignment (PLAZA 5.0)
Identifier: 5.8.5
Parent bin: Lipid metabolism > lipid trafficking

Genes assigned to this bin (2):
- Cpa.g.sc107.110
- Cpa.g.sc388.1
